L-ascorbate biosynthesis in Conexibacter woesei DSM 14684

Class: Cofactor biosynthesis. Proteins placed by automatic annotation (unreviewed entries).

Other members. Genes: Cwoe_4703 (D3FA21)
